# RNA biosynthesis > organelle machinery > RNA polymerase activities > plastid-encoded RNA polymerase (PEP) complex > essential co-factor components > component PAP11/MURE

Organism: Spirodela polyrhiza
Source: MapMan bin assignment (PLAZA 5.0)

Genes assigned to this bin (1):
- Spipo1G0029900

Identifier: 15.6.1.2.2.11
Parent bin: RNA biosynthesis > organelle machinery > RNA polymerase activities > plastid-encoded RNA polymerase (PEP) complex > essential co-factor components
